Citrate cycle (TCA cycle) - Candidatus Lokiarchaeum sp. GC14_75
KEGG pathway loki00020
Organism: Candidatus Lokiarchaeum sp. GC14_75 (Prokaryotes > Archaea > Promethearchaeota > Lokiarchaeum)
Derived from the reference map by orthology, which does not show that the pathway is active here.
Class: Metabolism > Carbohydrate metabolism

Citrate cycle (TCA cycle, Krebs cycle) (module M00009, partly present):
1. Acetyl-CoA + Oxaloacetate <=> Citrate. Citrate + CoA <=> Acetyl-CoA + H2O + Oxaloacetate (R00351, EC 2.3.3.1, 2.3.3.3). Catalysed by citrate synthase: gltA (Lokiarch_32540); citrate (Re)-synthase: leuA_2 (Lokiarch_26360), leuA_4 (Lokiarch_35110).
2. Citrate <=> Isocitrate. Citrate <=> cis-Aconitate + H2O (R01325, EC 4.2.1.3). Catalysed by aconitate hydratase: dmdA_2 (Lokiarch_31440), acoA (Lokiarch_32530), dmdA_4 (Lokiarch_48190). Then: Isocitrate <=> cis-Aconitate + H2O (R01900, EC 4.2.1.3). Catalysed by aconitate hydratase: dmdA_2, acoA, dmdA_4. Alternatively: Citrate <=> Isocitrate (R01324, EC 4.2.1.3). Catalysed by aconitate hydratase: dmdA_2, acoA, dmdA_4.
3. Isocitrate => 2-Oxoglutarate. Reaction R01899 then R00268 or R00267 or R00709. No gene is listed for this step.
4. 2-Oxoglutarate + Enzyme N6-(lipoyl)lysine => [Dihydrolipoyllysine-residue succinyltransferase] S-succinyldihydrolipoyllysine. Reaction R00621 then R03316 or R01700. No gene is listed for this step.
5. [Dihydrolipoyllysine-residue succinyltransferase] S-succinyldihydrolipoyllysine <=> Succinyl-CoA + Enzyme N6-(dihydrolipoyl)lysine. Reaction R02570. No gene is listed for this step.
6. Enzyme N6-(dihydrolipoyl)lysine <=> Enzyme N6-(lipoyl)lysine. Enzyme N6-(dihydrolipoyl)lysine + NAD+ <=> Enzyme N6-(lipoyl)lysine + NADH + H+ (R07618, EC 1.8.1.4). Catalysed by dihydrolipoyl dehydrogenase: pdhD (Lokiarch_37950).
  Alternative to steps 4-5: 2-Oxoglutarate <=> Succinyl-CoA. 2 Reduced ferredoxin + Succinyl-CoA + CO2 + 2 H+ <=> 2 Oxidized ferredoxin + 2-Oxoglutarate + CoA (R01197, EC 1.2.7.11, 1.2.7.3). Catalysed by 2-oxoglutarate/2-oxoacid ferredoxin oxidoreductase subunit alpha: korA_1 (Lokiarch_03530), korA_2 (Lokiarch_24530), Lokiarch_28070, Lokiarch_34450, korA_3 (Lokiarch_39470), korA_4 (Lokiarch_49200); 2-oxoglutarate/2-oxoacid ferredoxin oxidoreductase subunit beta: korB_1 (Lokiarch_03520), korB_2 (Lokiarch_24520), korB_3 (Lokiarch_28060), korB_4 (Lokiarch_34460), korB_5 (Lokiarch_39460), korB_6 (Lokiarch_49190); 2-oxoglutarate ferredoxin oxidoreductase subunit delta: rsxB_1 (Lokiarch_01710); 2-oxoglutarate ferredoxin oxidoreductase subunit gamma: korC_1 (Lokiarch_01720), korC_2 (Lokiarch_24510).
7. Succinyl-CoA <=> Succinate. ATP + Succinate + CoA <=> ADP + Orthophosphate + Succinyl-CoA (R00405, EC 6.2.1.5). Catalysed by succinyl-CoA synthetase alpha subunit: sucD_4 (Lokiarch_44460); succinyl-CoA synthetase beta subunit: sucC_2 (Lokiarch_44470).
8. Succinate <=> Fumarate. Quinone + Succinate <=> Hydroquinone + Fumarate (R02164, EC 1.3.5.1). Catalysed by succinate dehydrogenase flavoprotein subunit: sdhA_1 (Lokiarch_34470); succinate dehydrogenase iron-sulfur subunit: frdB (Lokiarch_34480); succinate dehydrogenase cytochrome b subunit: Lokiarch_30820.
9. Fumarate <=> (S)-Malate. Reaction R01082. No gene is listed for this step.
10. (S)-Malate => Oxaloacetate. Reaction R00342 or R00361. No gene is listed for this step.

Further reactions:
  Pyruvate <=> Acetyl-CoA. 2 Reduced ferredoxin + Acetyl-CoA + CO2 + 2 H+ <=> 2 Oxidized ferredoxin + Pyruvate + CoA (R01196, EC 1.2.7.1, 1.2.7.11). Catalysed by pyruvate ferredoxin oxidoreductase alpha subunit: vorA (Lokiarch_20630), porA_1 (Lokiarch_39480); pyruvate ferredoxin oxidoreductase beta subunit: porB (Lokiarch_20620); pyruvate ferredoxin oxidoreductase delta subunit: vorD_3 (Lokiarch_20640), vorD_4 (Lokiarch_47440); pyruvate ferredoxin oxidoreductase gamma subunit: porC_1 (Lokiarch_20650), porG (Lokiarch_39490), porC_2 (Lokiarch_47450); 2-oxoglutarate/2-oxoacid ferredoxin oxidoreductase subunit alpha: korA_1, korA_2, Lokiarch_28070, Lokiarch_34450, korA_3, korA_4; 2-oxoglutarate/2-oxoacid ferredoxin oxidoreductase subunit beta: korB_1, korB_2, korB_3, korB_4, korB_5, korB_6.
  Acetyl-CoA + Oxaloacetate <=> Citrate. ATP + Citrate + CoA <=> ADP + Orthophosphate + Acetyl-CoA + Oxaloacetate (R00352, EC 2.3.3.8). Catalysed by ATP-citrate lyase beta-subunit: sucC_1 (Lokiarch_34550).
  Oxaloacetate => Phosphoenolpyruvate. GTP + Oxaloacetate <=> GDP + Phosphoenolpyruvate + CO2 (R00431, EC 4.1.1.32). Catalysed by phosphoenolpyruvate carboxykinase (GTP): pckG (Lokiarch_01220).
  Oxaloacetate => Phosphoenolpyruvate. ITP + Oxaloacetate <=> IDP + Phosphoenolpyruvate + CO2 (R00726, EC 4.1.1.32). Catalysed by phosphoenolpyruvate carboxykinase (GTP): pckG.
  Pyruvate => Oxaloacetate. ATP + Pyruvate + HCO3- <=> ADP + Orthophosphate + Oxaloacetate (R00344, EC 6.4.1.1). Catalysed by pyruvate carboxylase subunit A: pycA (Lokiarch_39620).

Modules complete in this genome:
  Pyruvate oxidation, pyruvate => acetyl-CoA (M00307)
